# Ether lipid metabolism - Pseudomonas silesiensis
KEGG pathway psil00565
Organism: Pseudomonas silesiensis (Prokaryotes > Bacteria > other Gammaproteobacteria > Pseudomonas)
Genes are placed on KEGG's reference pathway by orthology. The organism may not use every step.
Class: Metabolism > Lipid metabolism

Reactions:
1-(1-Alkenyl)-sn-glycero-3-phosphocholine => sn-Glycero-3-phosphocholine. 1-(1-Alkenyl)-sn-glycero-3-phosphocholine + H2O <=> Aldehyde + sn-Glycero-3-phosphocholine (R02745, EC 3.3.2.2). Catalysed by alkenylglycerophosphocholine hydrolase: PMA3_24060.
sn-Glycero-3-phosphoethanolamine => 1-(1-Alkenyl)-sn-glycero-3-phosphoethanolamine. 1-(1-Alkenyl)-sn-glycero-3-phosphoethanolamine + H2O <=> Aldehyde + sn-Glycero-3-phosphoethanolamine (R03415, EC 3.3.2.2). Catalysed by alkenylglycerophosphocholine hydrolase: PMA3_24060.
